Organism: Heyndrickxia sporothermodurans. Proteins placed by automatic annotation (unreviewed entries).

Sub-pathway: 2-hydroxy-3-oxobutyl phosphate from D-ribulose 5-phosphate
Step 1 of 1: 3,4-dihydroxy-2-butanone-4-phosphate synthase (EC 4.1.99.12). Genes: ribB (B4102_3715, A0A150KMD7)
  D-ribulose 5-phosphate = (2S)-2-hydroxy-3-oxobutyl phosphate + formate + H(+) [RHEA:18457]

Sub-pathway: 5-amino-6-(D-ribitylamino)uracil from GTP
Step 1 of 4: GTP cyclohydrolase II (EC 3.5.4.25). Genes: B4102_0257 (A0A150KSE5)
  GTP + 4 H2O = 2,5-diamino-6-hydroxy-4-(5-phosphoribosylamino)-pyrimidine + formate + 2 phosphate + 3 H(+) [RHEA:23704]
Step 2 of 4: diaminohydroxyphosphoribosylaminopyrimidine deaminase (EC 3.5.4.26); 5-amino-6-(5-phosphoribosylamino)uracil reductase (EC 1.1.1.193). Genes: B4102_3713 (A0A150KLN9)
  2,5-diamino-6-hydroxy-4-(5-phosphoribosylamino)-pyrimidine + H2O + H(+) = 5-amino-6-(5-phospho-D-ribosylamino)uracil + NH4(+) [RHEA:21868]
  5-amino-6-(5-phospho-D-ribitylamino)uracil + NADP(+) = 5-amino-6-(5-phospho-D-ribosylamino)uracil + NADPH + H(+) [RHEA:17845]

Sub-pathway: riboflavin from 2-hydroxy-3-oxobutyl phosphate and 5-amino-6-(D-ribitylamino)uracil
Step 1 of 2: 6,7-dimethyl-8-ribityllumazine synthase (EC 2.5.1.78). Genes: ribH (B4102_3716, A0A150KKY7)
  (2S)-2-hydroxy-3-oxobutyl phosphate + 5-amino-6-(D-ribitylamino)uracil = 6,7-dimethyl-8-(1-D-ribityl)lumazine + phosphate + 2 H2O + H(+) [RHEA:26152]

Pathway: riboflavin biosynthesis (cofactor biosynthesis) in Heyndrickxia sporothermodurans.
